# Porphyrin metabolism - Pseudomonas sp. StFLB209
KEGG pathway pses00860
Organism: Pseudomonas sp. StFLB209 (Prokaryotes > Bacteria > other Gammaproteobacteria > Pseudomonas)
The steps and any description are KEGG's general ones. This genome's genes are matched to them by orthology.
Class: Metabolism > Metabolism of cofactors and vitamins

Heme biosynthesis, plants and bacteria, glutamate => heme (module M00121, complete in this genome):
1) L-Glutamate => L-Glutamyl-tRNA(Glu). tRNA(Glu) + L-Glutamate + ATP <=> L-Glutamyl-tRNA(Glu) + Diphosphate + AMP (R05578, EC 6.1.1.17). Catalysed by glutamyl-tRNA synthetase: gltX (PSCI_3805).
2) L-Glutamyl-tRNA(Glu) => (S)-4-Amino-5-oxopentanoate. L-Glutamyl-tRNA(Glu) + NADPH + H+ <=> (S)-4-Amino-5-oxopentanoate + tRNA(Glu) + NADP+ (R04109, EC 1.2.1.70). Catalysed by glutamyl-tRNA reductase: hemA (PSCI_0828).
3) (S)-4-Amino-5-oxopentanoate => 5-Aminolevulinate. 5-Aminolevulinate <=> (S)-4-Amino-5-oxopentanoate (R02272, EC 5.4.3.8). Catalysed by glutamate-1-semialdehyde 2,1-aminomutase: PSCI_2596.
4) 5-Aminolevulinate => Porphobilinogen. 2 5-Aminolevulinate <=> Porphobilinogen + 2 H2O (R00036, EC 4.2.1.24). Catalysed by porphobilinogen synthase: PSCI_1464.
5) Porphobilinogen => Hydroxymethylbilane. 4 Porphobilinogen + H2O <=> Hydroxymethylbilane + 4 Ammonia (R00084, EC 2.5.1.61). Catalysed by hydroxymethylbilane synthase: hemC (PSCI_1489).
6) Hydroxymethylbilane => Uroporphyrinogen III. Hydroxymethylbilane <=> Uroporphyrinogen III + H2O (R03165, EC 4.2.1.75). Catalysed by uroporphyrinogen-III synthase: PSCI_1488.
7) Uroporphyrinogen III => Coproporphyrinogen III. Uroporphyrinogen III <=> Coproporphyrinogen III + 4 CO2 (R03197, EC 4.1.1.37). Catalysed by uroporphyrinogen decarboxylase: hemE (PSCI_2240).
8) Coproporphyrinogen III => Protoporphyrinogen IX. Coproporphyrinogen III + Oxygen <=> Protoporphyrinogen IX + 2 CO2 + 2 H2O (R03220, EC 1.3.3.3). Catalysed by coproporphyrinogen III oxidase: PSCI_1686. Alternatively: Coproporphyrinogen III + 2 S-Adenosyl-L-methionine <=> Protoporphyrinogen IX + 2 CO2 + 2 L-Methionine + 2 5'-Deoxyadenosine (R06895, EC 1.3.98.3). Catalysed by oxygen-independent coproporphyrinogen III oxidase: PSCI_3645.
9) Protoporphyrinogen IX => Protoporphyrin. Protoporphyrinogen IX + 3 Acceptor <=> Protoporphyrin + 3 Reduced acceptor (R12605, EC 1.3.99.-). Catalysed by protoporphyrinogen IX oxidase: PSCI_1211.
10) Protoporphyrin => Heme. Protoporphyrin + Fe2+ <=> Heme + 2 H+ (R00310, EC 4.98.1.1). Catalysed by protoporphyrin/coproporphyrin ferrochelatase: hemH (PSCI_0810).

Cobalamin biosynthesis, cobyrinate a,c-diamide => cobalamin (module M00122, complete in this genome):
1) Cob(II)yrinate a,c diamide => Adenosyl cobyrinate a,c diamide. 2 ATP + 2 Cob(II)yrinate a,c diamide + [Reduced NADPH---hemoprotein reductase] <=> 2 Triphosphate + 2 Adenosyl cobyrinate a,c diamide + [Oxidized NADPH---hemoprotein reductase] (R12184, EC 2.5.1.17). Catalysed by cob(I)alamin adenosyltransferase: PSCI_2882; cob(I)alamin adenosyltransferase: PSCI_0383.
2) Adenosyl cobyrinate a,c diamide => Adenosyl cobyrinate hexaamide. Adenosyl cobyrinate a,c diamide + 4 L-Glutamine + 4 ATP + 4 H2O <=> Adenosyl cobyrinate hexaamide + 4 L-Glutamate + 4 Orthophosphate + 4 ADP (R05225, EC 6.3.5.10). Catalysed by adenosylcobyric acid synthase: PSCI_0378.
3) Adenosyl cobyrinate hexaamide => Adenosyl cobinamide. ATP + Adenosyl cobyrinate hexaamide + (R)-1-Aminopropan-2-ol <=> ADP + Orthophosphate + Adenosyl cobinamide (R07302, EC 6.3.1.10). Catalysed by cobalamin biosynthesis protein CobC: PSCI_0379; adenosylcobinamide-phosphate synthase: cobD (PSCI_0380).
4) Adenosyl cobinamide => Adenosyl cobinamide phosphate. Adenosyl cobinamide + ATP <=> Adenosyl cobinamide phosphate + ADP (R05221, EC 2.7.1.156). Catalysed by adenosylcobinamide kinase / adenosylcobinamide-phosphate guanylyltransferase: cobU (PSCI_0377). Alternatively: Adenosyl cobinamide + GTP <=> Adenosyl cobinamide phosphate + GDP (R06558, EC 2.7.1.156). Catalysed by adenosylcobinamide kinase / adenosylcobinamide-phosphate guanylyltransferase: cobU.
Alternative to steps 3-4: Adenosyl cobyrinate hexaamide => Adenosyl cobinamide phosphate. Adenosyl cobyrinate hexaamide + D-1-Aminopropan-2-ol O-phosphate + ATP <=> Adenosyl cobinamide phosphate + ADP + Orthophosphate (R06529, EC 6.3.1.10). Catalysed by cobalamin biosynthesis protein CobC: PSCI_0379; adenosylcobinamide-phosphate synthase: cobD.
5) Adenosyl cobinamide phosphate => Adenosine-GDP-cobinamide. Adenosyl cobinamide phosphate + GTP <=> Adenosine-GDP-cobinamide + Diphosphate (R05222, EC 2.7.7.62). Catalysed by adenosylcobinamide kinase / adenosylcobinamide-phosphate guanylyltransferase: cobU.
6) New starting compound: Dimethylbenzimidazole => N1-(5-Phospho-alpha-D-ribosyl)-5,6-dimethylbenzimidazole. Nicotinate D-ribonucleotide + Dimethylbenzimidazole <=> Nicotinate + N1-(5-Phospho-alpha-D-ribosyl)-5,6-dimethylbenzimidazole + H+ (R04148, EC 2.4.2.21). Catalysed by nicotinate-nucleotide--dimethylbenzimidazole phosphoribosyltransferase: cobT (PSCI_0376).
7) N1-(5-Phospho-alpha-D-ribosyl)-5,6-dimethylbenzimidazole => alpha-Ribazole. N1-(5-Phospho-alpha-D-ribosyl)-5,6-dimethylbenzimidazole + H2O <=> alpha-Ribazole + Orthophosphate (R04594, EC 3.1.3.73). Catalysed by alpha-ribazole phosphatase: PSCI_0375.
8) Adenosine-GDP-cobinamide + alpha-Ribazole => Cobamide coenzyme. Cobamide coenzyme + GMP <=> Adenosine-GDP-cobinamide + alpha-Ribazole (R05223, EC 2.7.8.26). Catalysed by adenosylcobinamide-GDP ribazoletransferase: cobS (PSCI_0374).

Siroheme biosynthesis, glutamyl-tRNA => siroheme (module M00846, complete in this genome):
1) L-Glutamyl-tRNA(Glu) => (S)-4-Amino-5-oxopentanoate. Reaction R04109 (hemA), as in step 2 of module M00121.
2) (S)-4-Amino-5-oxopentanoate => 5-Aminolevulinate. Reaction R02272 (PSCI_2596), as in step 3 of module M00121.
3) 5-Aminolevulinate => Porphobilinogen. Reaction R00036 (PSCI_1464), as in step 4 of module M00121.
4) Porphobilinogen => Hydroxymethylbilane. Reaction R00084 (hemC), as in step 5 of module M00121.
5) Hydroxymethylbilane => Uroporphyrinogen III. Reaction R03165 (PSCI_1488), as in step 6 of module M00121.
6) Uroporphyrinogen III => Precorrin 2. 2 S-Adenosyl-L-methionine + Uroporphyrinogen III <=> 2 S-Adenosyl-L-homocysteine + Precorrin 2 (R03194, EC 2.1.1.107). Catalysed by uroporphyrin-III C-methyltransferase / precorrin-2 dehydrogenase / sirohydrochlorin ferrochelatase: PSCI_5401; uroporphyrin-III C-methyltransferase: PSCI_3872; uroporphyrin-III C-methyltransferase: PSCI_1487.
7) Precorrin 2 => Sirohydrochlorin. Precorrin 2 + NAD+ <=> Sirohydrochlorin + NADH + H+ (R03947, EC 1.3.1.76). Catalysed by uroporphyrin-III C-methyltransferase / precorrin-2 dehydrogenase / sirohydrochlorin ferrochelatase: PSCI_5401.
8) Sirohydrochlorin => Siroheme. Siroheme + 2 H+ <=> Fe2+ + Sirohydrochlorin (R02864, EC 4.99.1.4). Catalysed by uroporphyrin-III C-methyltransferase / precorrin-2 dehydrogenase / sirohydrochlorin ferrochelatase: PSCI_5401.

Cobalamin biosynthesis, anaerobic, uroporphyrinogen III => sirohydrochlorin => cobyrinate a,c-diamide (module M00924, partly present):
1) Uroporphyrinogen III => Precorrin 2. Reaction R03194 (PSCI_5401, PSCI_3872, PSCI_1487), as in step 6 of module M00846.
2) Precorrin 2 => Sirohydrochlorin. Reaction R03947 (PSCI_5401), as in step 7 of module M00846.
3) Sirohydrochlorin => Cobalt-sirohydrochlorin. Reaction R05807. No gene is listed for this step.
4) Cobalt-sirohydrochlorin => Cobalt-factor III. Cobalt-sirohydrochlorin + S-Adenosyl-L-methionine <=> Cobalt-factor III + S-Adenosyl-L-homocysteine (R05808, EC 2.1.1.151). Catalysed by precorrin-2/cobalt-factor-2 C20-methyltransferase: PSCI_2415.
5) Cobalt-factor III => Cobalt-precorrin 4. S-Adenosyl-L-methionine + Cobalt-factor III + Reduced acceptor <=> S-Adenosyl-L-homocysteine + Cobalt-precorrin 4 + Acceptor (R11580, EC 2.1.1.272). Catalysed by cobalt-precorrin 5A hydrolase / cobalt-factor III methyltransferase / precorrin-3B C17-methyltransferase: PSCI_2416.
6) Cobalt-precorrin 4 => Cobalt-precorrin 5A. Cobalt-precorrin 4 + S-Adenosyl-L-methionine <=> Cobalt-precorrin 5A + S-Adenosyl-L-homocysteine (R05810, EC 2.1.1.271). Catalysed by precorrin-4/cobalt-precorrin-4 C11-methyltransferase: PSCI_4333.
7) Cobalt-precorrin 5A => Cobalt-precorrin 5B. Cobalt-precorrin 5A + H2O <=> Cobalt-precorrin 5B + Acetaldehyde (R07772, EC 3.7.1.12). Catalysed by cobalt-precorrin 5A hydrolase: PSCI_4334; cobalt-precorrin 5A hydrolase / cobalt-factor III methyltransferase / precorrin-3B C17-methyltransferase: PSCI_2416.
8) Cobalt-precorrin 5B => Cobalt-precorrin 6. Cobalt-precorrin 5B + S-Adenosyl-L-methionine <=> Cobalt-precorrin 6 + S-Adenosyl-L-homocysteine (R07773, EC 2.1.1.195). Catalysed by cobalt-precorrin-5B (C1)-methyltransferase: cbiD (PSCI_2411).
9) Cobalt-precorrin 6 => Cobalt-dihydro-precorrin 6. Cobalt-precorrin 6 + NADH + H+ <=> Cobalt-dihydro-precorrin 6 + NAD+ (R05812, EC 1.3.1.106). Catalysed by precorrin-6A/cobalt-precorrin-6A reductase: PSCI_2410.
10) Cobalt-dihydro-precorrin 6 => Cobalt-precorrin 7. Cobalt-dihydro-precorrin 6 + S-Adenosyl-L-methionine <=> Cobalt-precorrin 7 + S-Adenosyl-L-homocysteine + CO2 (R07774, EC 2.1.1.196). Catalysed by precorrin-6B C5,15-methyltransferase / cobalt-precorrin-6B C5,C15-methyltransferase: PSCI_2412.
11) Cobalt-precorrin 7 => Cobalt-precorrin 8. Cobalt-precorrin 7 + S-Adenosyl-L-methionine <=> Cobalt-precorrin 8 + S-Adenosyl-L-homocysteine (R07775, EC 2.1.1.289). Catalysed by precorrin-6B C5,15-methyltransferase / cobalt-precorrin-6B C5,C15-methyltransferase: PSCI_2412.
12) Cobalt-precorrin 8 <=> Cobyrinate (R05814, EC 5.4.99.60). Catalysed by precorrin-8X/cobalt-precorrin-8 methylmutase: cobH (PSCI_2414).
13) Cobyrinate => Cob(II)yrinate a,c diamide. Cobyrinate + 2 L-Glutamine + 2 ATP + 2 H2O <=> Cob(II)yrinate a,c diamide + 2 L-Glutamate + 2 ADP + 2 Orthophosphate (R05815, EC 6.3.5.11). Catalysed by cobyrinic acid a,c-diamide synthase: PSCI_0382.

Cobalamin biosynthesis, aerobic, uroporphyrinogen III => precorrin 2 => cobyrinate a,c-diamide (module M00925, partly present):
1) Uroporphyrinogen III => Precorrin 2. Reaction R03194 (PSCI_5401, PSCI_3872, PSCI_1487), as in step 6 of module M00846.
2) Precorrin 2 => Precorrin 3A. S-Adenosyl-L-methionine + Precorrin 2 <=> S-Adenosyl-L-homocysteine + Precorrin 3A + H+ (R03948, EC 2.1.1.130). Catalysed by precorrin-2/cobalt-factor-2 C20-methyltransferase: PSCI_2415.
3) Precorrin 3A => Precorrin 3B. Precorrin 3A + Oxygen + NADH + H+ <=> Precorrin 3B + NAD+ + H2O (R05217, EC 1.14.13.83). Catalysed by precorrin-3B synthase: PSCI_2413.
4) Precorrin 3B => Precorrin 4. S-Adenosyl-L-methionine + Precorrin 3B <=> S-Adenosyl-L-homocysteine + Precorrin 4 (R05180, EC 2.1.1.131). Catalysed by cobalt-precorrin 5A hydrolase / cobalt-factor III methyltransferase / precorrin-3B C17-methyltransferase: PSCI_2416.
5) Precorrin 4 => Precorrin 5. S-Adenosyl-L-methionine + Precorrin 4 <=> S-Adenosyl-L-homocysteine + Precorrin 5 (R05181, EC 2.1.1.133). Catalysed by precorrin-4/cobalt-precorrin-4 C11-methyltransferase: PSCI_4333.
6) Precorrin 5 => Precorrin 6X. Precorrin 6X + Acetate + S-Adenosyl-L-homocysteine <=> Precorrin 5 + S-Adenosyl-L-methionine + H2O (R05219, EC 2.1.1.152). Catalysed by precorrin-6A synthase: PSCI_4761.
7) Precorrin 6X => Precorrin 6Y. Precorrin 6Y + NADP+ <=> Precorrin 6X + NADPH + H+ (R05150, EC 1.3.1.54). Catalysed by precorrin-6A/cobalt-precorrin-6A reductase: PSCI_2410.
8) Precorrin 6Y => Precorrin 8X. 2 S-Adenosyl-L-methionine + Precorrin 6Y <=> 2 S-Adenosyl-L-homocysteine + Precorrin 8X + CO2 (R05149, EC 2.1.1.132). Catalysed by precorrin-6B C5,15-methyltransferase / cobalt-precorrin-6B C5,C15-methyltransferase: PSCI_2412.
9) Precorrin 8X <=> Hydrogenobyrinate (R05177, EC 5.4.99.61). Catalysed by precorrin-8X/cobalt-precorrin-8 methylmutase: cobH.
10) Hydrogenobyrinate => Hydrogenobyrinate a,c diamide. Hydrogenobyrinate + 2 L-Glutamine + 2 ATP + 2 H2O <=> Hydrogenobyrinate a,c diamide + 2 Orthophosphate + 2 L-Glutamate + 2 ADP (R05224, EC 6.3.5.9). Catalysed by cobyrinic acid a,c-diamide synthase: PSCI_0382.
11) Hydrogenobyrinate a,c diamide => Cob(II)yrinate a,c diamide. Hydrogenobyrinate a,c diamide + Cobalt ion + ATP + H2O <=> Cob(II)yrinate a,c diamide + Orthophosphate + ADP + H+ (R05227, EC 6.6.1.2). Catalysed by cobaltochelatase CobN: cobN (PSCI_4338).

Further reactions:
Coproporphyrin III => Fe-coproporphyrin III. Fe-coproporphyrin III + 2 H+ <=> Coproporphyrin III + Fe2+ (R11329, EC 4.99.1.9). Catalysed by protoporphyrin/coproporphyrin ferrochelatase: hemH.
Cob(I)yrinate a,c diamide => Adenosyl cobyrinate a,c diamide. Cob(I)yrinate a,c diamide + ATP <=> Adenosyl cobyrinate a,c diamide + Triphosphate (R05220, EC 2.5.1.17). Catalysed by cob(I)alamin adenosyltransferase: PSCI_2882; cob(I)alamin adenosyltransferase: PSCI_0383.
Uroporphyrinogen I => Coproporphyrinogen I. Uroporphyrinogen I <=> Coproporphyrinogen I + 4 CO2 (R04972, EC 4.1.1.37). Catalysed by uroporphyrinogen decarboxylase: hemE.
Protoporphyrin => Magnesium protoporphyrin. ATP + Protoporphyrin + Magnesium cation + H2O <=> ADP + Orthophosphate + Magnesium protoporphyrin + 2 H+ (R03877, EC 6.6.1.1). Catalysed by magnesium chelatase subunit I: PSCI_4339.
Fe2+ => Fe3+. Oxygen + 4 Fe2+ + 4 H+ <=> 4 Fe3+ + 2 H2O (R00078, EC 1.16.3.1). Catalysed by bacterioferritin: PSCI_1163, PSCI_0493, PSCI_2397.
Heme => Heme O. Heme + H2O + trans,trans-Farnesyl diphosphate <=> Heme O + Diphosphate (R07411, EC 2.5.1.141). Catalysed by heme o synthase: PSCI_0644.
Heme O => Heme A. Heme O + H2O + 2 Acceptor <=> Heme A + 2 Reduced acceptor (R07412, EC 1.17.99.9). Catalysed by heme a synthase: PSCI_1651.
Heme => Biliverdin-IX-delta + Fe2+. Heme + 3 Reduced acceptor + 3 Oxygen <=> Biliverdin-IX-delta + CO + Fe2+ + 3 Acceptor + 3 H2O (R11816, EC 1.14.99.58). Catalysed by heme oxygenase (biliverdin-IX-beta and delta-forming): PSCI_0686; heme oxygenase (biliverdin-IX-beta and delta-forming): PSCI_2892.
Heme => Biliverdin-IX-beta + Fe2+. Heme + 3 Reduced acceptor + 3 Oxygen <=> Biliverdin-IX-beta + CO + Fe2+ + 3 Acceptor + 3 H2O (R11817, EC 1.14.99.58). Catalysed by heme oxygenase (biliverdin-IX-beta and delta-forming): PSCI_0686; heme oxygenase (biliverdin-IX-beta and delta-forming): PSCI_2892.
Cob(I)alamin => Cobamide coenzyme. ATP + Cob(I)alamin <=> Triphosphate + Cobamide coenzyme (R01492, EC 2.5.1.17). Catalysed by cob(I)alamin adenosyltransferase: PSCI_2882; cob(I)alamin adenosyltransferase: PSCI_0383.
Cobinamide => Adenosyl cobinamide. ATP + Cobinamide <=> Triphosphate + Adenosyl cobinamide (R07268, EC 2.5.1.17). Catalysed by cob(I)alamin adenosyltransferase: PSCI_2882; cob(I)alamin adenosyltransferase: PSCI_0383.

Modules complete in this genome:
Heme biosynthesis, plants and bacteria, glutamate => heme (M00121)
Cobalamin biosynthesis, cobyrinate a,c-diamide => cobalamin (M00122)
Siroheme biosynthesis, glutamyl-tRNA => siroheme (M00846)
